# Motor proteins - Trypanosoma cruzi
KEGG pathway tcr04814
Organism: Trypanosoma cruzi (Eukaryotes > Protists > Euglenozoa > Kinetoplasts)
Genes are placed on KEGG's reference pathway by orthology. The organism may not use every step.
Class: Cellular Processes > Cell motility

[Genes]
* 510533.10: dynein heavy chain, cytosolic [K10413]
* 511819.59: dynein heavy chain, cytosolic [K10413]
* 511821.10: dynein heavy chain, cytosolic [K10413]
* 507053.209: dynein heavy chain [K10414]
* 511025.10: dynein light intermediate chain [K10417]
* 504109.24: dynein light chain [K10418]
* 506925.104: dynein light chain [K10418]
* 507093.44: dynein light chain [K10418]
* 510897.6: dynein light chain lc6, flagellar outer arm [K10418]
* 503521.30: dynein light chain [K10419]
* 506359.80: dynein light chain [K10419]
* 510761.73: dynein-associated protein [K10419]
* 508731.50: outer arm dynein-like [K10420]
* 509683.70: outer arm dynein-like [K10420]
* 510491.20: dynein light chain [K10420]
* 511633.40: dynein light chain [K10420]
* 402863.9: dynein heavy chain [K10408]
* 506679.110: dynein heavy chain [K10408]
* 508257.170: dynein heavy chain [K10408]
* 508815.179: dynein heavy chain [K10408]
* 508831.4: dynein heavy chain [K10408]
* 508879.30: dynein heavy chain [K10408]
* 509585.10: dynein heavy chain [K10408]
* 507669.70: dynein intermediate chain [K10409]
* 507857.60: dynein intermediate chain [K10409]
* 511725.180: dynein [K11143]
* 503593.20: hypothetical protein [K24722]
* 506127.160: hypothetical protein [K24722]
* 504157.110: dynein intermediate chain [K24723]
* 508647.210: dynein arm light chain [K10410]
* 506203.20: dynein light chain [K10411]
* 508645.30: dynein light chain [K10411]
* 508645.59: dynein light chain [K10411]
* 503891.120: dynein light chain [K10412]
* 510287.10: dynein light chain [K10412]
* 507019.45: hypothetical protein [K10427]
* 510155.170: hypothetical protein [K10428]
* 506363.60: F-actin capping protein beta subunit [K10365]
* 411235.9: alpha tubulin [K07374]
* 506563.40: beta tubulin [K07375]
* 511867.190: gamma-tubulin [K10389]
* 509695.120: epsilon tubulin [K10391]
* 509967.160: epsilon tubulin [K10391]
* 506793.30: kinesin [K10397]
* 510611.30: kinesin [K10397]
* 503999.20: MCAK-like kinesin [K10393]
* 506895.40: MCAK-like kinesin [K10393]
* 508141.70: mitotic centromere-associated kinesin (MCAK) [K10393]
* 508501.290: MCAK-like kinesin [K10393]
* 508921.30: mitotic centromere-associated kinesin (MCAK) [K10393]
* 509589.30: MCAK-like kinesin [K10393]
* 506211.114: C-terminal motor kinesin [K10406]
* 507739.110: myosin IB heavy chain [K10356]
* 510127.79: actin [K10355]
* 510571.30: actin [K10355]
